# Chlorocyclohexane and chlorobenzene degradation - Brenneria rubrifaciens
KEGG pathway brb00361
Organism: Brenneria rubrifaciens (Prokaryotes > Bacteria > Enterobacteria > Brenneria)
Derived from the reference map by orthology, which does not show that the pathway is active here.
Class: Metabolism > Xenobiotics biodegradation and metabolism

Reactions
  2,5-Dichloro-carboxymethylenebut-2-en-4-olide => 2,5-Dichloro-4-oxohex-2-enedioate. 2,5-Dichloro-carboxymethylenebut-2-en-4-olide + H2O <=> 2,5-Dichloro-4-oxohex-2-enedioate (R06835, EC 3.1.1.45). Catalysed by carboxymethylenebutenolidase: EH207_15265.
  cis-2-Chloro-4-carboxymethylenebut-2-en-1,4-olide => 2-Chloromaleylacetate. cis-2-Chloro-4-carboxymethylenebut-2-en-1,4-olide + H2O <=> 2-Chloromaleylacetate (R05511, EC 3.1.1.45). Catalysed by carboxymethylenebutenolidase: EH207_15265.
  trans-4-Carboxymethylenebut-2-en-4-olide => 2-Maleylacetate. trans-4-Carboxymethylenebut-2-en-4-olide + H2O <=> 2-Maleylacetate (R06838, EC 3.1.1.45). Catalysed by carboxymethylenebutenolidase: EH207_15265.
  cis-4-Carboxymethylenebut-2-en-4-olide => 2-Maleylacetate. cis-4-Carboxymethylenebut-2-en-4-olide + H2O <=> 2-Maleylacetate (R03893, EC 3.1.1.45). Catalysed by carboxymethylenebutenolidase: EH207_15265.
  Protoanemonin => cis-Acetylacrylate. Protoanemonin + H2O <=> cis-Acetylacrylate (R05510, EC 3.1.1.45). Catalysed by carboxymethylenebutenolidase: EH207_15265.
  2,3,5-Trichlorodienelactone => 2,3,5-Trichloromaleylacetate. 2,3,5-Trichlorodienelactone + H2O <=> 2,3,5-Trichloromaleylacetate (R09136, EC 3.1.1.45). Catalysed by carboxymethylenebutenolidase: EH207_15265.
